Starch and sucrose metabolism - Tepidibacter aestuarii
KEGG pathway teb00500
Organism: Tepidibacter aestuarii (Prokaryotes > Bacteria > Clostridia > Tepidibacter)
Projected from a reference pathway through KEGG orthologs, so not all of it need apply to this organism.
Class: Metabolism > Carbohydrate metabolism

## Glycogen biosynthesis, glucose-1P => glycogen/starch (module M00854, partly present)
(1) D-Glucose 1-phosphate => UDP-glucose. UTP + D-Glucose 1-phosphate <=> Diphosphate + UDP-glucose (R00289, EC 2.7.7.9). Catalysed by UTP--glucose-1-phosphate uridylyltransferase: angB (T8CH_2227), gtaB (T8CH_3192).
(2) UDP-glucose => Amylose. Reaction R00292. No gene is listed for this step.
(3) From the substrate of step 1: D-Glucose 1-phosphate => ADP-glucose. ATP + D-Glucose 1-phosphate <=> Diphosphate + ADP-glucose (R00948, EC 2.7.7.27). Catalysed by glucose-1-phosphate adenylyltransferase: glgC (T8CH_2543).
(4) ADP-glucose => Amylose. ADP-glucose + Amylose <=> ADP + Amylose (R02421, EC 2.4.1.21). Catalysed by starch synthase: glgA (T8CH_2541).
(5) Amylose => Starch. Reaction R02110. No gene is listed for this step.

## Further reactions
* D-Glucose 1-phosphate <=> D-Glucose 6-phosphate (R08639, EC 5.4.2.2). Catalysed by phosphoglucomutase: pgcA (T8CH_3241).
* D-Glucose => D-Glucose 6-phosphate. ATP + D-Glucose <=> ADP + D-Glucose 6-phosphate (R00299, EC 2.7.1.2). Catalysed by glucokinase: T8CH_2442.
* D-Glucose 6-phosphate <=> D-Fructose 6-phosphate (R00771, EC 5.3.1.9). Catalysed by glucose-6-phosphate isomerase: pgi (T8CH_2800).
* alpha,alpha'-Trehalose 6-phosphate => D-Glucose + D-Glucose 6-phosphate. H2O + alpha,alpha'-Trehalose 6-phosphate <=> D-Glucose + D-Glucose 6-phosphate (R00837, EC 3.2.1.93). Catalysed by trehalose-6-phosphate hydrolase: treA (T8CH_0734).
* alpha,alpha-Trehalose => alpha,alpha'-Trehalose 6-phosphate. alpha,alpha-Trehalose + Protein N(pi)-phospho-L-histidine <=> alpha,alpha'-Trehalose 6-phosphate + Protein histidine (R02780, EC 2.7.1.201). Catalysed by sugar PTS system EIIA component: crr (T8CH_2789); trehalose PTS system EIIBC or EIIBCA component: treP (T8CH_0733).
* Maltose => D-Glucose. Maltose + H2O <=> 2 D-Glucose (R00028, EC 3.2.1.20). Catalysed by alpha-glucosidase: yugT (T8CH_0358).
* Maltose => Maltose 6'-phosphate. Protein N(pi)-phospho-L-histidine + Maltose <=> Protein histidine + Maltose 6'-phosphate (R04111, EC 2.7.1.208). Catalysed by sugar PTS system EIIA component: crr.
* Dextrin => D-Glucose. Dextrin + H2O <=> D-Glucose + Dextrin (R01791, EC 3.2.1.10). Catalysed by oligo-1,6-glucosidase: mdxL (T8CH_0364).
* Sucrose => D-Glucose + D-Fructose. Sucrose + H2O <=> D-Fructose + D-Glucose (R00801, EC 3.2.1.10, 3.2.1.20). Catalysed by oligo-1,6-glucosidase: mdxL; alpha-glucosidase: yugT.
* Isomaltose => D-Glucose. Isomaltose + H2O <=> alpha-D-Glucose + D-Glucose (R01718, EC 3.2.1.10). Catalysed by oligo-1,6-glucosidase: mdxL.
